Fatty acid elongation in Komagataella pastoris
Subsystem of Komagataella_pastoris (Yeast-Species-GEMs, models), a genome-scale metabolic model of Komagataella pastoris. It holds 39 reactions and 7 genes.

1. peroxisomal acyl-CoA thioesterase, EC 3.1.2.2
   decanoyl-CoA + H2O → CoA + decanoate + H+  (peroxisome)
   Genes: PAS_chr2-1_0545
   MetaNetX MNXR122908

2. peroxisomal acyl-CoA thioesterase, EC 3.1.2.2
   H2O + lauroyl-CoA → CoA + H+ + laurate  (peroxisome)
   Genes: PAS_chr2-1_0545
   MetaNetX MNXR122907

3. peroxisomal acyl-CoA thioesterase, EC 3.1.2.2
   H2O + palmitoyl-CoA → CoA + H+ + palmitate  (peroxisome)
   Genes: PAS_chr2-1_0545
   KEGG R01274; MetaNetX MNXR99131

4. peroxisomal acyl-CoA thioesterase, EC 3.1.2.2
   H2O + myristoyl-CoA → CoA + H+ + myristate  (peroxisome)
   Genes: PAS_chr2-1_0545
   MetaNetX MNXR122906

5. peroxisomal acyl-CoA thioesterase, EC 3.1.2.2
   H2O + stearoyl-CoA → CoA + H+ + stearate  (peroxisome)
   Genes: PAS_chr2-1_0545
   KEGG R08174; MetaNetX MNXR99133

6. peroxisomal acyl-CoA thioesterase, EC 3.1.2.2
   H2O + octanoyl-CoA → CoA + H+ + octanoate  (peroxisome)
   Genes: PAS_chr2-1_0545
   MetaNetX MNXR99140

7. enoyl-ACP reductase (butanoyl-ACP), EC 1.3.1.104
   H+ + NADPH + trans-but-2-enoyl-ACP → NADP(+) + butanoyl-ACP  (mitochondrion)
   Genes: PAS_chr4_0311

8. enoyl-ACP reductase (hexanoyl-ACP), EC 1.3.1.104
   H+ + NADPH + trans-hex-2-enoyl-ACP → NADP(+) + hexanoyl-ACP  (mitochondrion)
   Genes: PAS_chr4_0311

9. enoyl-ACP reductase (octanoyl-ACP), EC 1.3.1.104
   H+ + NADPH + trans-oct-2-enoyl-ACP → NADP(+) + octanoyl-ACP  (mitochondrion)
   Genes: PAS_chr4_0311

10. B-ketoacyl-CoA reductase ((S)-3-hydroxytetradecanoyl-CoA), EC 1.1.1.330
   H+ + 3-oxotetradecanoyl-CoA + NADPH → NADP(+) + (S)-3-hydroxytetradecanoyl-CoA  (endoplasmic reticulum membrane)
   Genes: PAS_chr4_0368

11. B-hydroxyacyl-CoA dehydratase (trans-tetradec-2-enoyl-CoA), EC 4.2.1.134
   (S)-3-hydroxytetradecanoyl-CoA ⇌ H2O + trans-tetradec-2-enoyl-CoA  (endoplasmic reticulum membrane)
   Genes: PAS_chr3_0222
   MetaNetX MNXR97891

12. trans-2-enoyl-CoA reductase (n-C14:0CoA), EC 1.3.1.93
   H+ + NADPH + trans-tetradec-2-enoyl-CoA → myristoyl-CoA + NADP(+)  (endoplasmic reticulum membrane)
   Genes: PAS_chr4_0780
   MetaNetX MNXR95374

13. B-ketoacyl-CoA reductase ((S)-3-hydroxypalmitoyl-CoA), EC 1.1.1.330
   H+ + 3-oxopalmitoyl-CoA + NADPH → NADP(+) + (S)-3-hydroxypalmitoyl-CoA  (endoplasmic reticulum membrane)
   Genes: PAS_chr4_0368

14. B-hydroxyacyl-CoA dehydratase (trans-hexadec-2-enoyl-CoA), EC 4.2.1.134
   (S)-3-hydroxypalmitoyl-CoA ⇌ H2O + trans-hexadec-2-enoyl-CoA  (endoplasmic reticulum membrane)
   Genes: PAS_chr3_0222

15. trans-2-enoyl-CoA reductase (n-C16:0CoA), EC 1.3.1.93
   H+ + NADPH + trans-hexadec-2-enoyl-CoA → palmitoyl-CoA + NADP(+)  (endoplasmic reticulum membrane)
   Genes: PAS_chr4_0780

16. elongase II (3-oxooctadecanoyl-CoA), EC 2.3.1.199
   malonyl-CoA + H+ + palmitoyl-CoA → CO2 + CoA + 3-oxooctadecanoyl-CoA  (endoplasmic reticulum membrane)
   Genes: PAS_chr3_0602
   MetaNetX MNXR94939

17. B-ketoacyl-CoA reductase (3-hydroxyoctadecanoyl-CoA), EC 1.1.1.330
   H+ + 3-oxooctadecanoyl-CoA + NADPH → NADP(+) + 3-hydroxyoctadecanoyl-CoA  (endoplasmic reticulum membrane)
   Genes: PAS_chr4_0368
   MetaNetX MNXR103465

18. B-hydroxyacyl-CoA dehydratase (trans-octadec-2-enoyl-CoA), EC 4.2.1.134
   3-hydroxyoctadecanoyl-CoA ⇌ H2O + trans-octadec-2-enoyl-CoA  (endoplasmic reticulum membrane)
   Genes: PAS_chr3_0222
   MetaNetX MNXR103466

19. trans-2-enoyl-CoA reductase (n-C18:0CoA), EC 1.3.1.93
   H+ + NADPH + trans-octadec-2-enoyl-CoA → stearoyl-CoA + NADP(+)  (endoplasmic reticulum membrane)
   Genes: PAS_chr4_0780
   MetaNetX MNXR97895

20. elongase II or III (3-oxoicosanoyl-CoA), EC 2.3.1.199
   malonyl-CoA + H+ + stearoyl-CoA → CO2 + CoA + 3-oxoicosanoyl-CoA  (endoplasmic reticulum membrane)
   Genes: PAS_chr3_0602 or PAS_chr3_0236
   MetaNetX MNXR103450

21. B-ketoacyl-CoA reductase (3-hydroxyicosanoyl-CoA), EC 1.1.1.330
   H+ + 3-oxoicosanoyl-CoA + NADPH → NADP(+) + 3-hydroxyicosanoyl-CoA  (endoplasmic reticulum membrane)
   Genes: PAS_chr4_0368
   MetaNetX MNXR103451

22. B-hydroxyacyl-CoA dehydratase (trans-icos-2-enoyl-CoA), EC 4.2.1.134
   3-hydroxyicosanoyl-CoA ⇌ H2O + trans-icos-2-enoyl-CoA  (endoplasmic reticulum membrane)
   Genes: PAS_chr3_0222

23. trans-2-enoyl-CoA reductase (n-C20:0CoA), EC 1.3.1.93
   H+ + NADPH + trans-icos-2-enoyl-CoA → icosanoyl-CoA + NADP(+)  (endoplasmic reticulum membrane)
   Genes: PAS_chr4_0780

24. elongase II or III (3-oxodocosanoyl-CoA), EC 2.3.1.199
   malonyl-CoA + H+ + icosanoyl-CoA → CO2 + CoA + 3-oxodocosanoyl-CoA  (endoplasmic reticulum membrane)
   Genes: PAS_chr3_0602 or PAS_chr3_0236

25. B-ketoacyl-CoA reductase (3-hydroxydocosanoyl-CoA), EC 1.1.1.330
   H+ + 3-oxodocosanoyl-CoA + NADPH → NADP(+) + 3-hydroxydocosanoyl-CoA  (endoplasmic reticulum membrane)
   Genes: PAS_chr4_0368
   MetaNetX MNXR103455

26. B-hydroxyacyl-CoA dehydratase (trans-docos-2-enoyl-CoA), EC 4.2.1.134
   3-hydroxydocosanoyl-CoA ⇌ H2O + trans-docos-2-enoyl-CoA  (endoplasmic reticulum membrane)
   Genes: PAS_chr3_0222

27. trans-2-enoyl-CoA reductase (n-C22:0CoA), EC 1.3.1.93
   H+ + NADPH + trans-docos-2-enoyl-CoA → docosanoyl-CoA + NADP(+)  (endoplasmic reticulum membrane)
   Genes: PAS_chr4_0780

28. elongase II or III (3-oxotetracosanoyl-CoA), EC 2.3.1.199
   malonyl-CoA + H+ + docosanoyl-CoA → CO2 + CoA + 3-oxotetracosanoyl-CoA  (endoplasmic reticulum membrane)
   Genes: PAS_chr3_0602 or PAS_chr3_0236

29. B-ketoacyl-CoA reductase (3-hydroxytetracosanoyl-CoA), EC 1.1.1.330
   H+ + 3-oxotetracosanoyl-CoA + NADPH → NADP(+) + 3-hydroxytetracosanoyl-CoA  (endoplasmic reticulum membrane)
   Genes: PAS_chr4_0368
   MetaNetX MNXR103459

30. B-hydroxyacyl-CoA dehydratase (trans-tetracos-2-enoyl-CoA), EC 4.2.1.134
   3-hydroxytetracosanoyl-CoA ⇌ H2O + trans-tetracos-2-enoyl-CoA  (endoplasmic reticulum membrane)
   Genes: PAS_chr3_0222

31. trans-2-enoyl-CoA reductase (n-C24:0CoA), EC 1.3.1.93
   H+ + NADPH + trans-tetracos-2-enoyl-CoA → tetracosanoyl-CoA + NADP(+)  (endoplasmic reticulum membrane)
   Genes: PAS_chr4_0780

32. elongase III (3-oxohexacosanoyl-CoA), EC 2.3.1.199
   malonyl-CoA + H+ + tetracosanoyl-CoA → CO2 + CoA + 3-oxohexacosanoyl-CoA  (endoplasmic reticulum membrane)
   Genes: PAS_chr3_0236
   MetaNetX MNXR118002

33. B-ketoacyl-CoA reductase ((S)-3-hydroxyhexacosanoyl-CoA), EC 1.1.1.330
   H+ + 3-oxohexacosanoyl-CoA + NADPH → NADP(+) + (S)-3-hydroxyhexacosanoyl-CoA  (endoplasmic reticulum membrane)
   Genes: PAS_chr4_0368

34. B-hydroxyacyl-CoA dehydratase (trans-hexacos-2-enoyl-CoA), EC 4.2.1.134
   (S)-3-hydroxyhexacosanoyl-CoA ⇌ H2O + trans-hexacos-2-enoyl-CoA  (endoplasmic reticulum membrane)
   Genes: PAS_chr3_0222

35. trans-2-enoyl-CoA reductase (n-C26:0CoA), EC 1.3.1.93
   H+ + NADPH + trans-hexacos-2-enoyl-CoA → NADP(+) + hexacosanoyl-CoA  (endoplasmic reticulum membrane)
   Genes: PAS_chr4_0780
   MetaNetX MNXR118013

36. peroxisomal acyl-CoA thioesterase (4:0), EC 3.1.2.2
   H2O + butanoyl-CoA → CoA + H+ + butyrate  (peroxisome)
   Genes: PAS_chr2-1_0545

37. peroxisomal acyl-CoA thioesterase (6:0), EC 3.1.2.2
   H2O + hexanoyl-CoA → CoA + H+ + hexanoate  (peroxisome)
   Genes: PAS_chr2-1_0545
   MetaNetX MNXR127520

38. peroxisomal acyl-CoA thioesterase (16:1), EC 3.1.2.2
   H2O + palmitoleoyl-CoA(4-) → CoA + H+ + palmitoleate  (peroxisome)
   Genes: PAS_chr2-1_0545
   MetaNetX MNXR116444

39. peroxisomal acyl-CoA thioesterase (18:1), EC 3.1.2.2
   H2O + oleoyl-CoA → CoA + H+ + oleate  (peroxisome)
   Genes: PAS_chr2-1_0545
   MetaNetX MNXR111750